L-phenylalanine degradation in Cupriavidus taiwanensis LMG 19424

Class: Amino-acid degradation. Proteins placed by automatic annotation (unreviewed entries).

Sub-pathway: acetoacetate and fumarate from L-phenylalanine
Step 1 of 6: phenylalanine 4-monooxygenase (EC 1.14.16.1). Genes: phhA (RALTA_A3134, B3R7Q6)
  (6R)-L-erythro-5,6,7,8-tetrahydrobiopterin + L-phenylalanine + O2 = (4aS,6R)-4a-hydroxy-L-erythro-5,6,7,8-tetrahydrobiopterin + L-tyrosine [RHEA:20273]
Step 4 of 6: homogentisate 1,2-dioxygenase (EC 1.13.11.5). Genes: hmgA (RALTA_B1481, B3RB01)
  homogentisate + O2 = 4-maleylacetoacetate + H(+) [RHEA:15449]

Not placed at a step:
Other members. Genes: RALTA_B0413 (B2AIK9), fahA (RALTA_B1480, B3RB00)
